Protein translocation > nucleus > nuclear pore complex (NPC) > inner ring
Solanum lycopersicum, MapMan bin assignment (MapMan store resource 539)

Identifier: 23.5.1.2
Parent bin: Protein translocation > nucleus > nuclear pore complex (NPC)
Child terms with annotated genes: Protein translocation > nucleus > nuclear pore complex (NPC) > inner ring > scaffold nucleoporin (NUP205) (1); Protein translocation > nucleus > nuclear pore complex (NPC) > inner ring > scaffold nucleoporin (NUP188) (1); Protein translocation > nucleus > nuclear pore complex (NPC) > inner ring > scaffold nucleoporin (NUP155) (1); Protein translocation > nucleus > nuclear pore complex (NPC) > inner ring > scaffold nucleoporin (CPR5) (1)

Protein translocation > nucleus > nuclear pore complex (NPC) > inner ring > scaffold nucleoporin (NUP205) (1):
- LOC101260798 (nuclear pore complex protein NUP205)

Protein translocation > nucleus > nuclear pore complex (NPC) > inner ring > scaffold nucleoporin (NUP188) (1):
Solyc11g039880

Protein translocation > nucleus > nuclear pore complex (NPC) > inner ring > scaffold nucleoporin (NUP155) (1):
- LOC101246938 (nuclear pore complex protein NUP155)

Protein translocation > nucleus > nuclear pore complex (NPC) > inner ring > scaffold nucleoporin (CPR5) (1):
Solyc04g054170
